Organism: Companilactobacillus allii. Proteins placed by automatic annotation (unreviewed entries).

Member: thymidylate synthase (EC 2.1.1.45). Genes: thyA (BTM29_10255, A0A1P8Q4Z4)
  dUMP + (6R)-5,10-methylene-5,6,7,8-tetrahydrofolate = 7,8-dihydrofolate + dTMP [RHEA:12104]

Pathway: dTTP biosynthesis (pyrimidine metabolism) in Companilactobacillus allii.
